Pyridoxal 5'-phosphate biosynthesis in Alicyclobacillus vulcanalis

Class: Cofactor biosynthesis. Proteins placed by automatic annotation (unreviewed entries).

Member: pyridoxal 5'-phosphate synthase (glutamine hydrolyzing) (EC 4.3.3.6). Genes: pdxS (SAMN05421799_1055, A0A1N7MAK1)
  aldehydo-D-ribose 5-phosphate + D-glyceraldehyde 3-phosphate + L-glutamine = pyridoxal 5'-phosphate + L-glutamate + phosphate + 3 H2O + H(+) [RHEA:31507]
Member: pyridoxal 5'-phosphate synthase (glutamine hydrolyzing) (EC 4.3.3.6); glutaminase (EC 3.5.1.2). Genes: pdxT (SAMN05421799_1056, A0A1N7MAU0)
  aldehydo-D-ribose 5-phosphate + D-glyceraldehyde 3-phosphate + L-glutamine = pyridoxal 5'-phosphate + L-glutamate + phosphate + 3 H2O + H(+) [RHEA:31507]
  L-glutamine + H2O = L-glutamate + NH4(+) [RHEA:15889]
